RNA degradation - Bombiscardovia nodaiensis
KEGG pathway bnk03018
Organism: Bombiscardovia nodaiensis (Prokaryotes > Bacteria > Actinomycetota > Bombiscardovia)
Projected from a reference pathway through KEGG orthologs, so not all of it need apply to this organism.
Only part of this genome's gene assignments is listed here.
Class: Genetic Information Processing > Folding, sorting and degradation

## Genes
ppk (KIM372_16910): polyphosphate kinase [K00937; EC 2.7.4.1]
pnp (KIM372_02830): polyribonucleotide nucleotidyltransferase [K00962; EC 2.7.7.8]
eno (KIM372_07730): enolase [K01689; EC 4.2.1.11]
rho (KIM372_16170): transcription termination factor Rho [K03628]
recQ (KIM372_05760): ATP-dependent DNA helicase RecQ [K03654; EC 5.6.2.4]
dnaK (KIM372_01500): molecular chaperone DnaK [K04043]
groEL (KIM372_06600): 60 kDa chaperonin [K04077; EC 5.6.1.7]
KIM372_15550: hypothetical protein [K08300; EC 3.1.26.12]
rnj (KIM372_13110): ribonuclease J [K12574; EC 3.1.-.-]
